A KEGG organism pathway
Organism: Sinorhizobium terangae (Prokaryotes > Bacteria > Alphaproteobacteria > Sinorhizobium)
Genes are placed on KEGG's reference pathway by orthology. The organism may not use every step.

Genes:
* dnaQ (QA637_16725): DNA polymerase III subunit epsilon [K02342; EC 2.7.7.7]
* QA637_19040: 3'-5' exonuclease [K02342; EC 2.7.7.7]
* QA637_26370: 3'-5' exonuclease [K02342; EC 2.7.7.7]
* dnaE (QA637_04595): DNA polymerase III subunit alpha [K02337; EC 2.7.7.7]
* QA637_17875: DNA polymerase III subunit gamma/tau [K02343; EC 2.7.7.7]
* QA637_06615: DNA polymerase III subunit delta' [K02341; EC 2.7.7.7]
* holA (QA637_16660): DNA polymerase III subunit delta [K02340; EC 2.7.7.7]
* QA637_03910: DNA polymerase III subunit chi [K02339; EC 2.7.7.7]
* dnaN (QA637_18500): DNA polymerase III subunit beta [K02338; EC 2.7.7.7]
* QA637_03790: replicative DNA helicase [K02314; EC 5.6.2.3]
* dnaG (QA637_11585): DNA primase [K02316; EC 2.7.7.101]
* QA637_06795: single-stranded DNA-binding protein [K03111]
* rnhA (QA637_02660): ribonuclease HI [K03469; EC 3.1.26.4]
* QA637_02260: ribonuclease HII [K03470; EC 3.1.26.4]
* polA (QA637_17640): DNA polymerase I [K02335; EC 2.7.7.7]
* ligA (QA637_10875): NAD-dependent DNA ligase LigA [K01972; EC 6.5.1.2]

Name of this pathway: DNA replication - Sinorhizobium terangae
KEGG pathway steg03030
Class: Genetic Information Processing > Replication and repair
